Organism: Aspergillus fumigatus A1163. Proteins placed by automatic annotation (unreviewed entries).

Sub-pathway: (R)-pantoate from 3-methyl-2-oxobutanoate
Step 1 of 2: 3-methyl-2-oxobutanoate hydroxymethyltransferase (EC 2.1.2.11). Genes: AFUB_075150 (B0Y7V5)
  (6R)-5,10-methylene-5,6,7,8-tetrahydrofolate + 3-methyl-2-oxobutanoate + H2O = 2-dehydropantoate + (6S)-5,6,7,8-tetrahydrofolate [RHEA:11824]

Sub-pathway: (R)-pantothenate from (R)-pantoate and beta-alanine
Step 1 of 1: pantoate--beta-alanine ligase (AMP-forming) (EC 6.3.2.1). Genes: AFUB_058610 (B0Y0U9)
  (R)-pantoate + beta-alanine + ATP = (R)-pantothenate + AMP + diphosphate + H(+) [RHEA:10912]

Pathway: (R)-pantothenate biosynthesis (cofactor biosynthesis) in Aspergillus fumigatus A1163.
